Organism: Dioscorea rotundata

Inferred computationally, by protein orthology, from the curated rice pathway; names of forms and residue numbers follow that pathway's proteins.

Steps:

Step 1. Xylose isomerase
Reaction: D-xylose -> D-xylulose
Takes place in: cytosol
Catalyst: LOC120265472, xylose isomerase activity (EC 5.3.1.5)
Where:
  D-xylose = aldehydo-D-xylose

Members (1): LOC120265472

These steps make up the pathway: Xylose degradation
Plant Reactome R-DRO-1119451

Parent pathway: Carbohydrate metabolism